Alanine, aspartate and glutamate metabolism in Enterobacter quasiroggenkampii
Subsystem of 2497436.3 (emmamglass/ProbioticsAndWomensHealth), a genome-scale metabolic model of Enterobacter quasiroggenkampii. It holds 24 reactions and 39 genes.
The model file names no subsystems; reactions are grouped by the subsystem or pathway that their identifiers have in BiGG, VMH, KEGG or MetaCyc, so a group may be only a fragment of its pathway.
Gene identifiers with a prefix, such as lni:CWR52_07845, appear to be sequence matches in KEGG and can belong to other species.

- 2-Oxosuccinamate + H2O <-> NH3 + Oxaloacetate in the cytosol. 2-Oxosuccinamate amidohydrolase (EC 3.5.1.-, 3.5.1.3), encoded by lni:CWR52_07845 or hgn:E6W36_08880 or mete:tca_01749 or cthm:CFE_0449.
- 2-Oxoglutarate + L-Aspartate <-> L-Glutamate + Oxaloacetate in the cytosol. 2-oxoglutarate-glutamate aminotransferase (EC 2.6.1.1), encoded by lni:CWR52_04640.
- NADP + L-Glutamate + H2O <-> NADPH + NH3 + 2-Oxoglutarate + H+ in the cytosol. Glutamate Dehydrogenase 2 (EC 1.4.1.3, 1.4.1.4), encoded by ern:BFV67_08500 or dze:Dd1591_3792 or enl:A3UG_20400 or lni:CWR52_15025.
- 2-Oxoglutaramate + H2O <-> NH3 + 2-Oxoglutarate in the cytosol. 2-Oxoglutaramate amidohydrolase (EC 3.5.1.-, 3.5.1.111, 3.5.1.3), encoded by lni:CWR52_07845 or hgn:E6W36_08880 or mete:tca_01749 or cthm:CFE_0449.
- 2-Oxoglutarate + L-Alanine <-> Pyruvate + L-Glutamate in the cytosol. ALT (EC 2.6.1.2), encoded by lhk:LHK_02491 or eau:DI57_03720.
- H2O + NAD + L-Alanine <-> NADH + NH3 + Pyruvate + H+ in the cytosol. L-Alanine:NAD+ oxidoreductase (deaminating) (EC 1.4.1.1), encoded by slac:SKTS_18370.
- L-Alanine + Glyoxalate <-> Pyruvate + Glycine in the cytosol. Alanine--Glyoxylate Aminotransferase (EC 2.6.1.44), encoded by tfr:BR63_07000.
- GABA + 2-Oxoglutarate <-> L-Glutamate + 4-Oxobutanoate in the cytosol. Gaba Transaminase (EC 2.6.1.19), encoded by ecls:LI67_011065 or ecls:LI67_002310.
- NADP + 2 L-Glutamate <-> NADPH + 2-Oxoglutarate + L-Glutamine + H+ in the cytosol. GOGAT (EC 1.4.1.13), encoded by dze:Dd1591_3792 or enl:A3UG_20400 or lni:CWR52_15025.
- L-Glutamine + H2O -> NH3 + L-Glutamate in the cytosol. GLUN (EC 3.5.1.2, 3.5.1.38, 6.3.5.4), encoded by hht:F506_08165 or ern:BFV67_03265 or lni:CWR52_01090 or fto:X557_09730 or haxi:HAALTHF_04080n or ern:BFV67_03270.
- L-Glutamine + D-fructose-6-phosphate <-> L-Glutamate + D-Glucosamine phosphate in the cytosol. Glucosamine--Fructose-6-Phosphate Aminotransferase (Isomerizing) (EC 2.6.1.16), encoded by lfb:C1X05_09295 or ern:BFV67_22130 or red:roselon_00100.
- ATP + NH3 + L-Glutamate -> ADP + Phosphate + L-Glutamine + H+ in the cytosol. Glutamate-Ammonia Ligase (EC 6.3.1.2), encoded by enl:A3UG_22705.
- H2O + ATP + L-Aspartate + L-Glutamine -> PPi + AMP + L-Glutamate + 2 H+ + L-Asparagine in the cytosol. AS (EC 6.3.5.4), encoded by ern:BFV67_05865.
- 2 H2O + NADP + 1-Pyrroline-5-carboxylate <-> NADPH + L-Glutamate + H+ in the cytosol. (S)-1-Pyrroline-5-Carboxylate:Nadp+ Oxidoreductase (EC 1.5.1.12), encoded by lni:CWR52_04045.
- 2 H2O + NAD + 1-Pyrroline-5-carboxylate <-> NADH + L-Glutamate + H+ in the cytosol. 1-Pyrroline-5-Carboxylate Dehydrogenase (EC 1.5.1.12), encoded by lni:CWR52_04045.
- L-Asparagine + H2O -> NH3 + L-Aspartate in the cytosol. ASNN (EC 3.5.1.1, 3.5.1.38), encoded by hht:F506_08165 or slau:SLA_1544 or ecln:ECNIH4_13725 or oan:Oant_0630.
- L-Aspartate <-> D-Aspartate in the cytosol. Aspartate Racemase (EC 5.1.1.13), encoded by pcc:PCC21_011950.
- ATP + L-Aspartate + Citrulline -> L-Argininosuccinate + PPi + AMP + 2 H+ in the cytosol. ARGSS (EC 6.3.4.5), encoded by enl:A3UG_20150.
- L-Argininosuccinate <-> L-Arginine + Fumarate in the cytosol. 2-(Nomega-L-arginino)succinate arginine-lyase (fumarate-forming) (EC 4.3.2.1), encoded by enl:A3UG_22345.
- L-Aspartate <-> NH3 + Fumarate in the cytosol. L-Aspartate ammonia-lyase (EC 3.5.1.38, 4.3.1.1), encoded by enc:ECL_00537.
- ATP + NH3 + L-Aspartate -> PPi + AMP + 2 H+ + L-Asparagine in the cytosol. L-Aspartate:ammonia ligase (AMP-forming) (EC 6.3.1.1, 6.3.5.4), encoded by ern:BFV67_22055.
- H2O + O2 + L-Aspartate -> NH3 + H2O2 + Oxaloacetate in the cytosol. L-ASPARTATE-OXIDASE-RXN (EC 1.4.3.16, 1.4.3.2), encoded by ern:BFV67_16615.
- 4-Oxobutanoate + H2O + NADP <-> NADPH + Succinate + 2 H+ in the cytosol. Succinate-Semialdehyde Dehydrogenase (Nad(P)+) (EC 1.2.1.16, 1.2.1.79), encoded by ern:BFV67_10585 or ern:BFV67_02765 or lni:CWR52_14910.
- H2O + NAD + 4-Oxobutanoate <-> NADH + Succinate + 2 H+ in the cytosol. Succinate-semialdehyde dehydrogenase (EC 1.2.1.16, 1.2.1.24), encoded by ern:BFV67_10585 or ern:BFV67_02765 or lni:CWR52_14910.